AGORA2 Eggerthella sp 1 3 56FAA, a genome-scale metabolic model of Eggerthella sp 1 3 56FAA: subsystems with one or two reactions

Beta-alanine metabolism
- 4-Aminobutanal + H2O + NAD+ => 4-Aminobutanoate + 2 H+ + NADH in the cytosol. Aminobutyraldehyde Dehydrogenase (EC 1.2.1.-, 1.2.1.19, 1.2.1.3), encoded by 665943.3.peg.2118.
- 4-Aminobutanal + H2O + NADP+ <=> 4-Aminobutanoate + 2 H+ + NADPH in the cytosol. 4-Aminobutyraldehyde:nad[c]+ oxidoreductase (EC 1.2.1.3), encoded by 665943.3.peg.2118.

Butanoate metabolism
- crotonoyl-CoA(4-) + H+ + NADH <=> Butanoyl-CoA + NAD+ in the cytosol. acyl-CoA dehydrogenase (butanoyl-CoA) (EC 1.3.8.1), encoded by 665943.3.peg.67 or 665943.3.peg.91.

Glutathione metabolism
- L-cysteinylglycine + H2O => L-cysteine + Glycine in the cytosol. Alanyl Aminopeptidase (Cys-Gly) (EC 3.4.11.1, 3.4.11.2, 3.4.11.23, 3.4.13.-, 3.4.13.18), encoded by 665943.3.peg.1129 or 665943.3.peg.2186 or 665943.3.peg.2431 or 665943.3.peg.970.
- 2 Reduced glutathione + Hydrogen peroxide => Oxidized glutathione + 2 H2O in the cytosol. Glutathione Peroxidase (EC 1.11.1.9), encoded by 665943.3.peg.2267.

Biotin metabolism
- Biotinyl-5-AMP + Diphosphate => ATP + Biotin + H+ in the cytosol. biotin-[acetyl-CoA-carboxylase] ligase, irreversible (EC 6.2.1.11, 6.3.4.9, 6.3.4.10, 6.3.4.11, 6.3.4.15), encoded by 665943.3.peg.2275.
- Holocarboxylase (biotin covalent bound to Lys residue of apoC) + ATP + Bicarbonate => ADP + Carboxybiotin-carboxyl-carrier protein + H+ + phosphate in the cytosol. biotin-carboxyl-carrier-protein:carbon-dioxide ligase (ADP-forming), encoded by (665943.3.peg.1479 and 665943.3.peg.1480 and 665943.3.peg.2275) or (665943.3.peg.1480 and 665943.3.peg.2181 and 665943.3.peg.2275).

Benzoate degradation
- 2-Carboxy-2,5-dihydro-5-oxofuran-2-acetate + H+ => 5-Oxo-4,5-dihydrofuran-2-acetate + CO2 in the cytosol. 4-carboxymuconolactone decarboxylase (EC 4.1.1.44), encoded by 665943.3.peg.1475.

Others
- NG,NG-Dimethyl-L-arginine + H2O <=> L-citrulline + Dimethylamine in the cytosol. NG,NG-Dimethyl-L-arginine dimethylamidohydrolase (EC 3.5.3.18), encoded by 665943.3.peg.1180 or 665943.3.peg.2290.
- H2O + Peptide-L-methionine + Oxidized thioredoxin <=> Peptide-L-methionine (R)-S-oxide + Reduced thioredoxin in the cytosol. Peptide-methionine thioredoxin-disulfide S-oxidoreductase, encoded by 665943.3.peg.769.

Heme synthesis
- Fe2+ + Protoporphyrin => 2 H+ + Protoheme in the cytosol. Ferrochelatase, Cytosol, encoded by 665943.3.peg.2857.

Nucleotide sugar metabolism
- dTTP + D-Glucose 1-phosphate + H+ => dTDP-glucose(2-) + Diphosphate in the cytosol. Glucose-1-Phosphate Thymidylyltransferase (EC 2.7.7.24), encoded by 665943.3.peg.8.
- dTDP-glucose(2-) => dTDP-4-dehydro-6-deoxy-alpha-D-glucose(2-) + H2O in the cytosol. DTDPglucose 4, 6-Dehydratase (EC 4.2.1.46), encoded by 665943.3.peg.10.

Galactose metabolism
- D-Glucose 1-phosphate + H+ + UTP <=> Diphosphate + UDPglucose in the cytosol. UTP-Glucose-1-Phosphate Uridylyltransferase (EC 2.7.7.9), encoded by 665943.3.peg.2219.
- UDPglucose <=> UDP-D-galactose(2-) in the cytosol. UDPglucose 4-Epimerase (EC 5.1.3.2), encoded by 665943.3.peg.1050 or 665943.3.peg.2020.

tRNA Charging
- ATP + L-glutamate + tRNA (Glu) => AMP + L-Glutamyl-tRNA(Glu) + Diphosphate in the cytosol. Glutamyl-tRNA synthetase (EC 6.1.1.17), encoded by 665943.3.peg.331.

Tetrahydrobiopterin metabolism
- GTP + H2O => 7,8-dihydroneopterin 3-triphosphate(4-) + Formate + H+ in the cytosol. GTP Cyclohydrolase I (EC 3.5.4.16), encoded by 665943.3.1437_1.peg.

Miscellaneous
- CO2 + H2O <=> H+ + Bicarbonate in the cytosol. Carboxylic Acid Dissociation (EC 4.2.1.1), encoded by 665943.3.peg.1728.

Inositol phosphate metabolism
- myo-inositol + NAD+ => 2-Inosose + H+ + NADH in the cytosol. inositol 2 dehydrogenase (EC 1.1.1.18), encoded by 665943.3.peg.2675.

Oxidative phosphorylation
- H2O + Diphosphate => H+ + 2 phosphate in the cytosol. Inorganic Diphosphatase (EC 3.6.1.1), encoded by 665943.3.peg.832.

Selenoamino acid metabolism
- ATP + H2O + Selenide => AMP + phosphate + Selenophosphate in the cytosol. Selenophosphate Synthase (EC 2.7.9.3), encoded by 665943.3.peg.2982 and 665943.3.peg.2983.

Lipopolysaccharide biosynthesis
- dTDP-4-dehydro-6-deoxy-L-mannose(2-) + H+ + NADPH <=> dTDP-L-rhamnose + NADP+ in the cytosol. dTDP-4-dehydrorhamnose reductase, reversible (EC 1.1.1.133), encoded by 665943.3.peg.9.

ROS detoxification
- Hydrogen peroxide + Reduced thioredoxin => 2 H2O + Oxidized thioredoxin in the cytosol. hydrogen peroxide reductase (thioredoxin) (EC 1.11.1.7), encoded by 665943.3.peg.766.
- 2 Hydrogen peroxide => 2 H2O + O2 in the cytosol. Hydrogen-Peroxide:Hydrogen-Peroxide Oxidoreductase Ec:1.11.1.6, encoded by 665943.3.peg.1444.

Starch and sucrose metabolism
- D-Glucose 6-phosphate + UDPglucose => H+ + alpha,alpha-Trehalose 6-phosphate + UDP in the cytosol. alpha,alpha-trehalose-phosphate synthase (UDP-forming) (EC 2.4.1.15), encoded by 665943.3.peg.517.
- H2O + alpha,alpha-Trehalose 6-phosphate => phosphate + Trehalose in the cytosol. trehalose-phosphatase (EC 3.1.3.12), encoded by 665943.3.peg.517.

Tryptophan metabolism
- 2-Oxoglutarate + L-tryptophan <=> L-glutamate + Indolepyruvate in the cytosol. tryptophan transaminase (EC 2.6.1.27), encoded by 665943.3.peg.640.